Vitamins and Cofactor Biosynthesis in Marinobacter daepoensis DSM 16072
Subsystem of EMBL GEMs Marinobacter daepoensis DSM 16072, a genome-scale metabolic model of Marinobacter daepoensis DSM 16072. It holds 6 reactions and 3 genes.
The model file names no subsystems; reactions are grouped by the subsystem or pathway that their identifiers have in BiGG, VMH, KEGG or MetaCyc, so a group may be only a fragment of its pathway.

1. Acyl Carrier Protein Synthase (ACPS), EC 3.6.1.-
   CoA + H2O → 2 H+ + Pantetheine 4'-phosphate + Adenosine 3',5'-bisphosphate  (cytosol)
   Genes: WP_029655637.1

2. Hydroxymethylpyrimidine kinase (CTP) (HMPK2)
   4-Amino-5-hydroxymethyl-2-methylpyrimidine + CTP → 4-Amino-2-methyl-5-phosphomethylpyrimidine + CDP + H+  (cytosol)
   Genes: WP_029654500.1

3. Hydroxymethylpyrimidine kinase (UTP) (HMPK3)
   4-Amino-5-hydroxymethyl-2-methylpyrimidine + UTP → 4-Amino-2-methyl-5-phosphomethylpyrimidine + H+ + UDP  (cytosol)
   Genes: WP_029654500.1

4. Hydroxymethylpyrimidine kinase (GTP) (HMPK4)
   4-Amino-5-hydroxymethyl-2-methylpyrimidine + GTP → 4-Amino-2-methyl-5-phosphomethylpyrimidine + GDP + H+  (cytosol)
   Genes: WP_029654500.1

5. 5,10-methylenetetrahydrofolate reductase (FADH2) (MTHFR), EC 1.7.99.5
   FADH2 + H+ + 5,10-Methylenetetrahydrofolate → 5-Methyltetrahydrofolate + FAD  (cytosol)

6. Phosphopantothenate-cysteine ligase (PPNCL), EC 6.3.2.5
   D-4'-Phosphopantothenate + CTP + L-Cysteine → N-((R)-4-Phosphopantothenoyl)-L-cysteine + CDP + H+ + Phosphate  (cytosol)
   Genes: WP_029654653.1

Genes: WP_029655637.1, WP_029654500.1, WP_029654653.1